MapMan bin: Protein biosynthesis > translation elongation > eEF2 mRNA-translocation factor activity > regulatory eEF2 diphthamide-modification > diphthine amidation accessory protein (DPH7)
Species: Physcomitrium patens
Database: MapMan bin assignment (PLAZA 5.0)
Identifier: 17.5.2.2.7
Parent bin: Protein biosynthesis > translation elongation > eEF2 mRNA-translocation factor activity > regulatory eEF2 diphthamide-modification

Genes assigned to this bin (1):
- LOC112286764 (uncharacterized LOC112286764)
